D-alanine biosynthesis in Cohnella zeiphila

Class: Amino-acid biosynthesis. Proteins placed by automatic annotation (unreviewed entries).

Sub-pathway: D-alanine from L-alanine
Step 1 of 1: alanine racemase (EC 5.1.1.1). Genes: vanT (H7C18_12810, A0A7X0SKY1), alr (H7C18_07915, A0A7X0SLC8)
  L-alanine = D-alanine [RHEA:20249]
